Organism: Salinadaptatus halalkaliphilus. Proteins placed by automatic annotation (unreviewed entries).

Member: glycine hydroxymethyltransferase (EC 2.1.2.1). Genes: glyA (D8Y22_04435, A0A4S3TPE9)
  (6R)-5,10-methylene-5,6,7,8-tetrahydrofolate + glycine + H2O = (6S)-5,6,7,8-tetrahydrofolate + L-serine [RHEA:15481]
Member: formate--tetrahydrofolate ligase (EC 6.3.4.3). Genes: fhs (D8Y22_15475, A0A4S3TLT1)
  (6S)-5,6,7,8-tetrahydrofolate + formate + ATP = (6R)-10-formyltetrahydrofolate + ADP + phosphate [RHEA:20221]
Member: methylenetetrahydrofolate dehydrogenase (NADP(+)) (EC 1.5.1.5); methenyltetrahydrofolate cyclohydrolase (EC 3.5.4.9). Genes: folD (D8Y22_04460, A0A4S3TS36)
  (6R)-5,10-methylene-5,6,7,8-tetrahydrofolate + NADP(+) = (6R)-5,10-methenyltetrahydrofolate + NADPH [RHEA:22812]
  (6R)-5,10-methenyltetrahydrofolate + H2O = (6R)-10-formyltetrahydrofolate + H(+) [RHEA:23700]

Pathway: tetrahydrofolate interconversion (one-carbon metabolism) in Salinadaptatus halalkaliphilus.
